Coenzyme metabolism > prenylquinone biosynthesis > plastoquinone biosynthesis > MSBQ-methyltransferase (APG1)
Arabidopsis thaliana, MapMan bin assignment (MapMan store resource 532)

Identifier: 7.8.4.2
Parent bin: Coenzyme metabolism > prenylquinone biosynthesis > plastoquinone biosynthesis

Genes assigned to this bin (1):
- APG1 (S-adenosyl-L-methionine-dependent methyltransferases superfamily protein)
